# Protein translocation > chloroplast > inner envelope TIC translocation system > regulatory factor (Tic22)

Organism: Avicennia marina
Source: MapMan bin assignment (PLAZA 5.0)

Genes assigned to this bin (2):
- MSTRG.4258
- MSTRG.25096

Identifier: 23.1.3.6
Parent bin: Protein translocation > chloroplast > inner envelope TIC translocation system
